# Xylene degradation - Rossellomorea aquimaris
KEGG pathway raz00622
Organism: Rossellomorea aquimaris (Prokaryotes > Bacteria > Bacilli > Rossellomorea)
Genes are placed on KEGG's reference pathway by orthology. The organism may not use every step.
Class: Metabolism > Xenobiotics biodegradation and metabolism

[Reactions]
4-Methylcatechol => 2-Hydroxy-5-methyl-cis,cis-muconic semialdehyde. 4-Methylcatechol + Oxygen <=> 2-Hydroxy-5-methyl-cis,cis-muconic semialdehyde (R05295, EC 1.13.11.2). Catalysed by catechol 2,3-dioxygenase: U9J35_19375.
2-Hydroxy-5-methyl-cis,cis-muconate <=> 2-Oxo-5-methyl-cis-muconate (R05389, EC 5.3.2.6). Catalysed by 4-oxalocrotonate tautomerase: U9J35_21900.
2,3-Dihydroxytoluene => 2-Hydroxy-6-keto-2,4-heptadienoate. 2,3-Dihydroxytoluene + Oxygen <=> 2-Hydroxy-6-keto-2,4-heptadienoate (R04089, EC 1.13.11.2). Catalysed by catechol 2,3-dioxygenase: U9J35_19375.
